DTTP biosynthesis in Loigolactobacillus backii

Class: Pyrimidine metabolism. Proteins placed by automatic annotation (unreviewed entries).

Member: thymidylate synthase (EC 2.1.1.45). Genes: thyA (AYR53_09475, A0A192H5S1)
  dUMP + (6R)-5,10-methylene-5,6,7,8-tetrahydrofolate = 7,8-dihydrofolate + dTMP [RHEA:12104]
